A KEGG organism pathway
Organism: Bifidobacterium coryneforme (Prokaryotes > Bacteria > Actinomycetota > Bifidobacterium)
Projected from a reference pathway through KEGG orthologs, so not all of it need apply to this organism.

Reactions:
L-Leucine <=> 4-Methyl-2-oxopentanoate. L-Leucine + 2-Oxoglutarate <=> 4-Methyl-2-oxopentanoate + L-Glutamate (R01090, EC 2.6.1.42). Catalysed by branched-chain amino acid aminotransferase: BCOR_0740.
Enzyme N6-(dihydrolipoyl)lysine => Enzyme N6-(lipoyl)lysine. Enzyme N6-(dihydrolipoyl)lysine + NAD+ <=> Enzyme N6-(lipoyl)lysine + NADH + H+ (R07618, EC 1.8.1.4). Catalysed by dihydrolipoyl dehydrogenase: BCOR_0901.
L-Valine <=> 3-Methyl-2-oxobutanoic acid. L-Valine + 2-Oxoglutarate <=> 3-Methyl-2-oxobutanoic acid + L-Glutamate (R01214, EC 2.6.1.42). Catalysed by branched-chain amino acid aminotransferase: BCOR_0740.
L-Isoleucine <=> (S)-3-Methyl-2-oxopentanoic acid. L-Isoleucine + 2-Oxoglutarate <=> (S)-3-Methyl-2-oxopentanoic acid + L-Glutamate (R02199, EC 2.6.1.42). Catalysed by branched-chain amino acid aminotransferase: BCOR_0740.

This pathway is Valine, leucine and isoleucine degradation - Bifidobacterium coryneforme.
KEGG pathway bcor00280
Class: Metabolism > Amino acid metabolism
